EMBL GEMs Thermobaculum terrenum ATCC BAA 798: Sulfur metabolism
Organism: Thermobaculum terrenum ATCC BAA 798
5 reactions and 2 genes.
The model file names no subsystems; reactions are grouped by the subsystem or pathway that their identifiers have in BiGG, VMH, KEGG or MetaCyc, so a group may be only a fragment of its pathway.

reaction | equation | compartment | EC | gene rule | PMID
Adenosine 5'-phosphosulfate reductase; | Adenosine 5'-phosphosulfate + Reduced thioredoxin => AMP + 2 H+ + Sulfite + Oxidized thioredoxin | cytosol | 1.8.4.10 | WP_012873995.1 | -
Sulfite reductase (ferredoxin dependent) | 8 H+ + Sulfite + 3 Ferredoxin (reduced form 4:2) => 3 H2O + Hydrogen sulfide + 3 Ferredoxin (oxidized form 4:2) | cytosol | - | - | -
Thiosulfate Reductase | 2 Reduced glutathione + Thiosulfate <=> Oxidized glutathione + Hydrogen sulfide + Sulfite | cytosol | 2.8.1.3 | - | -
FMNH2 dependent monooxygenase | Reduced FMN + O2 + Taurine => Aminoacetaldehyde + FMN + H+ + H2O + Sulfite | cytosol | - | WP_012876155.1 | -
Metanesulfonate reductase  NADPH2 | 3 H2O + 3 NADP+ + Methanethiol <=> 4 H+ + Methanesulfonate + 3 NADPH | cytosol | 1.8.2.2 | - | -